Dioxin degradation in Azospirillum sp. (strain B510)
Subsystem of Path2Models BMID000000141820, a genome-scale metabolic model of Azospirillum sp. (strain B510). It holds 8 reactions and 14 genes.
The model assigns no subsystems; reactions are grouped by the KEGG pathway of their KEGG reaction, so a group may be only a fragment of its pathway. Arrows are two-way because the pipeline did not curate directions.

1. acetaldehyde:NAD+ oxidoreductase (CoA-acetylating), EC 1.2.1.10
   H(+) + NADH(2-) + acetyl-CoA(4-) <=> CoA + acetaldehyde + NAD(+)  (intracellular)
   Genes: AZL_a08020 or MetaCyc_GBYD_5439_MONOMER or MetaCyc_GBYD_4477_MONOMER or MetaCyc_GBYD_4084_MONOMER

2. 4-hydroxy-2-oxopentanoate pyruvate-lyase (acetaldehyde-forming), EC 4.1.3.39
   pyruvate + acetaldehyde <=> 4-hydroxy-2-oxopentanoate  (intracellular)
   Genes: MetaCyc_GBYD_3433_MONOMER

3. R02601, EC 4.2.1.-, 4.2.1.80
   H2O + 2-Hydroxy-2,4-pentadienoate <=> 4-hydroxy-2-oxopentanoate  (intracellular)
   Genes: MetaCyc_GBYD_5998_MONOMER or MetaCyc_GBYD_5812_MONOMER or MetaCyc_GBYD_4442_MONOMER

4. biphenyl,NADH2:oxygen oxidoreductase (2,3-hydroxylating), EC 1.14.12.18
   H(+) + NADH(2-) + biphenyl + dioxygen <=> (1S,2R)-3-phenylcyclohexa-3,5-diene-1,2-diol + NAD(+)  (intracellular)
   Genes: AZL_a06730 or AZL_a06740 or AZL_a09190 or AZL_b01740

5. biphenyl,NADH:oxygen oxidoreductase (2,3-hydroxylating), EC 1.14.12.18
   H(+) + biphenyl + dioxygen + NADPH <=> (1S,2R)-3-phenylcyclohexa-3,5-diene-1,2-diol + NADP(+)  (intracellular)
   Genes: AZL_a06730 or AZL_a06740 or AZL_a09190 or AZL_b01740

6. R05262, EC 1.14.12.18
   H(+) + dioxygen + NADPH + 4-chlorobiphenyl <=> NADP(+) + (1S,2R)-3-(4-chlorophenyl)cyclohexa-3,5-diene-1,2-diol  (intracellular)
   Genes: AZL_a06730 or AZL_a06740 or AZL_a09190 or AZL_b01740

7. biphenyl,NADH:oxygen oxidoreductase (2,3-hydroxylating), EC 1.14.12.18
   H(+) + NADH(2-) + dioxygen + 4-chlorobiphenyl <=> (1S,2R)-3-(4-chlorophenyl)cyclohexa-3,5-diene-1,2-diol + NAD(+)  (intracellular)
   Genes: AZL_a06730 or AZL_a06740 or AZL_a09190 or AZL_b01740

8. R03966, EC 5.3.2.-, 5.3.2.6
   (3E)-2-oxohex-3-enedioate <=> (3E)-2-oxohex-3-enedioate  (intracellular)
   Genes: AZL_015130 or AZL_d01390

Genes: AZL_015130, AZL_d01390, AZL_a08020, MetaCyc_GBYD_5439_MONOMER, MetaCyc_GBYD_4477_MONOMER, MetaCyc_GBYD_4084_MONOMER, AZL_a06730, AZL_a06740, AZL_a09190, AZL_b01740, MetaCyc_GBYD_5998_MONOMER, MetaCyc_GBYD_5812_MONOMER, MetaCyc_GBYD_4442_MONOMER, MetaCyc_GBYD_3433_MONOMER